# LOC101506129 targets

Organism: Cicer arietinum
Source: PlantRegMap
Method: promoter scan with the factor's binding motif, no further support

Genes with the motif in their promoter (200):
LOC101501185, LOC101509929, LOC101506640, LOC105852168, LOC101514066, petN, LOC101505526, LOC101509544, LOC101504246, LOC101502859, LOC101502778, LOC101510450, LOC101508568, LOC101513564, LOC101492147, LOC101505550, LOC101500519, LOC105852034, LOC101491604, LOC101501128, LOC101489072, LOC101492628, LOC101503366, LOC101499695, LOC101500325,
LOC101503754, LOC101508294, LOC101508752, LOC101507114, LOC101505398, LOC101492988, LOC101509828, LOC101513250, LOC105853068, LOC101515669, LOC101505022, LOC105852456, LOC101496288, LOC101509024, LOC101500233, LOC101503246, LOC101499723, TRNAA-CGC, LOC101504559, LOC101499601, LOC101509106, MPK1, LOC101501857, LOC101504051, LOC101500540,
LOC101498571, LOC101489857, LOC101505693, LOC101495489, LOC101506065, LOC101504956, LOC101496836, LOC101502095, LOC101494505, LOC101488877, LOC101511486, LOC101506890, LOC101512816, UGT73P7, LOC101488695, TRNAN-GUU, LOC101500384, LOC101498709, LOC101497120, LOC101504274, LOC101492812, TRNAG-CCC, LOC101500237, LOC101507896, LOC101504303,
LOC105852415, LOC101501787, LOC101491957, LOC101504395, LOC101504469, LOC101488784, LOC101499441, LOC101506531, LOC105852221, LOC101502283, LOC101496645, LOC101502919, LOC101492310, LOC105852191, LOC101514589, LOC105851698, LOC101497275, LOC101514952, LOC101512809, LOC101509115, LOC101505301, LOC101510824, LOC101502656, LOC101502077, TRNAL-CAA,
LOC101499411, LOC101502428, LOC101504684, LOC101505172, LOC101490428, LOC101492414, LOC101491737, LOC101515005, LOC101502338, LOC101491801, LOC101494369, LOC105851152, LOC101506410, LOC101502313, LOC101514257, LOC101505019, LOC101497410, TRNAA-UGC, LOC101495805, LOC101491058, LOC101489753, LOC101507578, LOC101494608, LOC101510603, LOC101489492,
LOC101515752, LOC101493545, LOC101494812, LOC101515393, LOC101507613, LOC101512346, LOC101505500, LOC101507693, LOC101496618, LOC101494875, LOC105852811, LOC101499855, LOC101505855, LOC101498506, LOC101494795, LOC101489944, LOC101499320, LOC101498368, LOC101511802, LOC101489304, LOC101495643, LOC101498705, LOC101508599, LOC101491483, LOC101511709,
LOC101507802, LOC101515410, LOC105853101, LOC101512043, psbI, LOC101507581, LOC101510425, LOC101499765, LOC101494399, LOC101508825, LOC101492641, LOC101500172, LOC101502538, LOC101507891, LOC101507912, LOC105851786, LOC101505311, LOC101499007, LOC101503602, LOC101490721, LOC101500555, LOC105852294, LOC101506907, LOC101510982, LOC101514095,
LOC101496355, LOC101508302, LOC101488901, LOC101489019, LOC101498248, LOC101513002, LOC101510598, LOC101495238, LOC101513029, LOC101504736, LOC101507580, LOC101513478, LOC101501090, LOC101504550, LOC101506149, LOC105852225, LOC105853027, LOC105852161, LOC101493669, LOC101506157, LOC101507336, LOC101498712, LOC101492859, LOC101499130, psbD

Product: myb-related protein 2
